fructose 2,6-bisphosphate biosynthesis

Organism: Ananas comosus
Source: PineappleCyc enzyme list, placed on PMN pathways by enzyme name (computationally predicted pathway/genome database)

Identifier: PWY66-423
Pathway class: Metabolic Regulator Biosynthesis
Evidence in the reference record: computational

Summary (from the reference record of this pathway):
General Background Fructose-2,6-bisphosphate is a potent allosteric regulator with dual simultaneous functions. It is an activator of phosphofructokinase and an inhibitor of fructose-1,6-bisphosphatase, the key rate-limiting enzymes of glycolysis and gluconeogenesis, respectively [PMID 1657152, 8393580, 7574501]. In plants β-D-fructose 2,6-bisphosphate is a key regulator of primary carbohydrate metabolism in photosynthetic tissues [PMID 10899575]. An increased concentration of intracellular β-D-fructose 2,6-bisphosphate increases glycolytic flux, while at low concentrations of the metabolite, there is a net increase in gluconeogenic flux [PMID 12379646]. The metabolic role of β-D-fructose 2,6-bisphosphate has great potential for therapeutic intervention in type II diabetes [PMID 11165514]. About this Pathway Mammals and plants have bifunctional 6-phosphofructo-2-kinase/fructose-2,6-bisphosphatases (PFK/FBPases) that catalyze both the synthesis and degradation of β-D-fructose 2,6-bisphosphate due to two independent catalytic domains in a single polypeptide chain. The kinase domain is localized within the amino-terminal part of the enzyme, and the bisphosphatase domain is in the carboxy-terminal region [PMID 16839880].TIGAR, a novel p53-inducible protein, only catalyzes the dephosphorylation of β-D-fructose 2,6-bisphosphate. In fungi two different enzymes catalyze the two functions. It has been suggested that the primary role of the enzyme is protection against oxidative stress [PMID 16839880]. It increases flux through gluconeogenesis, which increases the isomerization of β-D-fructofuranose 6-phosphate to D-glucopyranose 6-phosphate. The latter metabolite is diverted into the pentose phosphate pathway resulting in the generation of NADPH required for glutathione-peroxide redox reactions and glutathione-glutaredoxin redox reactions and production of glutathione, an important anti-oxidant.

Reaction steps:
1. H2O + β-D-fructose 2,6-bisphosphate => phosphate + β-D-fructofuranose 6-phosphate (EC 3.1.3.46; 3.1.3.46-RXN)
   no enzyme is linked to this step in the database
   follows step 2
2. β-D-fructofuranose 6-phosphate + ATP => H+ + β-D-fructose 2,6-bisphosphate + ADP (EC 2.7.1.105; 6-PHOSPHOFRUCTO-2-KINASE-RXN)
   enzyme: fructose-6P, 2 kinase, encoded by Aco001581

Genes (1): Aco001581
